A KEGG organism pathway
Organism: Cryptococcus deuterogattii (Eukaryotes > Fungi > Basidiomycetes > Tremellomycetes)
The steps and any description are KEGG's general ones. This genome's genes are matched to them by orthology.

## Reaction sequence 1 (genes listed for only part of it)
1) L-Tryptophan => L-Formylkynurenine. L-Tryptophan + Oxygen <=> L-Formylkynurenine (R00678, EC 1.13.11.52). Catalysed by indoleamine 2,3-dioxygenase: CNBG_3517.
2) L-Formylkynurenine => L-Kynurenine. Reaction R01959. No gene is listed for this step.
3) L-Kynurenine => 3-Hydroxy-L-kynurenine. L-Kynurenine + Oxygen + NADPH + H+ <=> 3-Hydroxy-L-kynurenine + NADP+ + H2O (R01960, EC 1.14.13.9). Catalysed by kynurenine 3-monooxygenase: CNBG_3448.
4) 3-Hydroxy-L-kynurenine => 3-Hydroxyanthranilate. 3-Hydroxy-L-kynurenine + H2O <=> 3-Hydroxyanthranilate + L-Alanine (R02668, EC 3.7.1.3). Catalysed by kynureninase: CNBG_3435.
5) 3-Hydroxyanthranilate => 2-Amino-3-carboxymuconate semialdehyde. 3-Hydroxyanthranilate + Oxygen <=> 2-Amino-3-carboxymuconate semialdehyde (R02665, EC 1.13.11.6). Catalysed by 3-hydroxyanthranilate 3,4-dioxygenase: CNBG_5400.
6) 2-Amino-3-carboxymuconate semialdehyde => 2-Aminomuconate semialdehyde. Reaction R04323. No gene is listed for this step.
7) 2-Aminomuconate semialdehyde => 2-Aminomuconate. Reaction R03889. No gene is listed for this step.

## Further reactions
5-Hydroxy-L-tryptophan => Serotonin. 5-Hydroxy-L-tryptophan <=> Serotonin + CO2 (R02701, EC 4.1.1.28). Catalysed by aromatic-L-amino-acid/L-tryptophan decarboxylase: CNBG_0548.
L-Tryptophan => Tryptamine. L-Tryptophan <=> Tryptamine + CO2 (R00685, EC 4.1.1.105, 4.1.1.28). Catalysed by aromatic-L-amino-acid/L-tryptophan decarboxylase: CNBG_0548.
3-Hydroxyanthranilate => Cinnavalininate. 2 3-Hydroxyanthranilate + 4 Oxygen <=> Cinnavalininate + 2 Superoxide + 2 Hydrogen peroxide + 2 H+ (R02670, EC 1.11.1.6). Catalysed by catalase: CNBG_4667, CNBG_4696, CNBG_5786.
Indole-3-acetaldehyde => Indole-3-acetate. Indole-3-acetaldehyde + NAD+ + H2O <=> Indole-3-acetate + NADH + H+ (R02678, EC 1.2.1.3). Catalysed by aldehyde dehydrogenase (NAD+): CNBG_0649, CNBG_1937, CNBG_4577, CNBG_4751; aldehyde dehydrogenase family 7 member A1: CNBG_1196.
(Indol-3-yl)acetamide => Indole-3-acetate. (Indol-3-yl)acetamide + H2O <=> Indole-3-acetate + Ammonia (R03096, EC 3.5.1.4). Catalysed by amidase: CNBG_4074, CNBG_4986.
L-Tryptophan => Indolepyruvate. L-Tryptophan + 2-Oxoglutarate <=> Indolepyruvate + L-Glutamate (R00684, EC 2.6.1.27). Catalysed by tryptophan aminotransferase: CNBG_1724.
L-Formylkynurenine => Formylanthranilate. L-Formylkynurenine + H2O <=> Formylanthranilate + L-Alanine (R03936, EC 3.7.1.3). Catalysed by kynureninase: CNBG_3435.
L-Kynurenine => Anthranilate. L-Kynurenine + H2O <=> Anthranilate + L-Alanine (R00987, EC 3.7.1.3). Catalysed by kynureninase: CNBG_3435.
L-Kynurenine => 4-(2-Aminophenyl)-2,4-dioxobutanoate. L-Kynurenine + 2-Oxoglutarate <=> 4-(2-Aminophenyl)-2,4-dioxobutanoate + L-Glutamate (R01956, EC 2.6.1.7). Catalysed by kynurenine aminotransferase: CNBG_0526.
3-Hydroxy-L-kynurenine => 4-(2-Amino-3-hydroxyphenyl)-2,4-dioxobutanoate. 3-Hydroxy-L-kynurenine + 2-Oxoglutarate <=> 4-(2-Amino-3-hydroxyphenyl)-2,4-dioxobutanoate + L-Glutamate (R04171, EC 2.6.1.7). Catalysed by kynurenine aminotransferase: CNBG_0526.
3-Hydroxykynurenamine => 4,8-Dihydroxyquinoline. 3-Hydroxykynurenamine + Oxygen <=> 4,8-Dihydroxyquinoline + Ammonia + Hydrogen peroxide (R04907, EC 1.4.3.4). Catalysed by monoamine oxidase: CNBG_4655.
2-Oxoadipate => Glutaryl-CoA. 2-Oxoadipate + CoA + NAD+ <=> Glutaryl-CoA + CO2 + NADH + H+ (R01933, EC 1.2.1.-). Catalysed by dihydrolipoyl dehydrogenase: CNBG_5871; 2-oxoglutarate dehydrogenase E2 component (dihydrolipoamide succinyltransferase): CNBG_0002.
Glutaryl-CoA => Crotonoyl-CoA. Glutaryl-CoA + Electron-transferring flavoprotein <=> Crotonoyl-CoA + Reduced electron-transferring flavoprotein + CO2 (R02488, EC 1.3.8.6). Catalysed by glutaryl-CoA dehydrogenase: CNBG_2321.
Crotonoyl-CoA => (S)-3-Hydroxybutanoyl-CoA. (S)-3-Hydroxybutanoyl-CoA <=> Crotonoyl-CoA + H2O (R03026, EC 4.2.1.17). Catalysed by enoyl-CoA hydratase: CNBG_2539.
(S)-3-Hydroxybutanoyl-CoA => Acetoacetyl-CoA. (S)-3-Hydroxybutanoyl-CoA + NAD+ <=> Acetoacetyl-CoA + NADH + H+ (R01975, EC 1.1.1.35). Catalysed by 3-hydroxyacyl-CoA dehydrogenase: CNBG_2744, CNBG_3397.
Acetoacetyl-CoA => Acetyl-CoA. 2 Acetyl-CoA <=> CoA + Acetoacetyl-CoA (R00238, EC 2.3.1.9). Catalysed by acetyl-CoA C-acetyltransferase: CNBG_3562.
5-Hydroxy-L-tryptophan => 5-Hydroxyindolepyruvate. 5-Hydroxy-L-tryptophan + 2-Oxoglutarate <=> 5-Hydroxyindolepyruvate + L-Glutamate (R02700, EC 2.6.1.27). Catalysed by tryptophan aminotransferase: CNBG_1724.
5-Hydroxy-L-tryptophan => 5-Hydroxy-N-formylkynurenine. 5-Hydroxy-L-tryptophan + Oxygen <=> 5-Hydroxy-N-formylkynurenine (R02702, EC 1.13.11.52). Catalysed by indoleamine 2,3-dioxygenase: CNBG_3517.
5-Hydroxykynurenine => 5-Hydroxykynurenamine. 5-Hydroxykynurenamine + CO2 <=> 5-Hydroxykynurenine (R04909, EC 4.1.1.28). Catalysed by aromatic-L-amino-acid/L-tryptophan decarboxylase: CNBG_0548.
5-Hydroxykynurenamine => 4,6-Dihydroxyquinoline. 5-Hydroxykynurenamine + H2O + Oxygen <=> 4,6-Dihydroxyquinoline + Ammonia + Hydrogen peroxide + H2O (R04908, EC 1.4.3.4). Catalysed by monoamine oxidase: CNBG_4655.
Serotonin => 5-Hydroxyindoleacetaldehyde. Serotonin + H2O + Oxygen <=> 5-Hydroxyindoleacetaldehyde + Ammonia + Hydrogen peroxide (R02908, EC 1.4.3.4). Catalysed by monoamine oxidase: CNBG_4655.
5-Hydroxyindoleacetaldehyde => 5-Hydroxyindoleacetate. 5-Hydroxyindoleacetaldehyde + NAD+ + H2O <=> 5-Hydroxyindoleacetate + H+ + NADH (R04903, EC 1.2.1.3). Catalysed by aldehyde dehydrogenase (NAD+): CNBG_0649, CNBG_1937, CNBG_4577, CNBG_4751; aldehyde dehydrogenase family 7 member A1: CNBG_1196.
Serotonin => Formyl-5-hydroxykynurenamine. Serotonin + Oxygen <=> Formyl-5-hydroxykynurenamine (R02909, EC 1.13.11.52). Catalysed by indoleamine 2,3-dioxygenase: CNBG_3517.
Melatonin => Formyl-N-acetyl-5-methoxykynurenamine. Melatonin + Oxygen <=> Formyl-N-acetyl-5-methoxykynurenamine (R03628, EC 1.13.11.52). Catalysed by indoleamine 2,3-dioxygenase: CNBG_3517.
Tryptamine => Indole-3-acetaldehyde. Tryptamine + H2O + Oxygen <=> Indole-3-acetaldehyde + Ammonia + Hydrogen peroxide (R02173, EC 1.4.3.4). Catalysed by monoamine oxidase: CNBG_4655.

## Other genes on the map
CNBG_1526: aromatic amino acid aminotransferase I [K00838; EC 2.6.1.57, 2.6.1.39, 2.6.1.27, 2.6.1.5]

The pathway described above: Tryptophan metabolism - Cryptococcus deuterogattii
KEGG pathway cdeu00380
Class: Metabolism > Amino acid metabolism
